A KEGG organism pathway
Organism: Desulfosarcina sp. BuS5 (Prokaryotes > Bacteria > Thermodesulfobacteriota > Desulfosarcina)
The steps and any description are KEGG's general ones. This genome's genes are matched to them by orthology.

Genes
  BuS5_02181: hydroxymethylglutaryl-CoA lyase [K01640; EC 4.1.3.4]
  BuS5_02151: catalase [K03781; EC 1.11.1.6]

The pathway described above: Peroxisome - Desulfosarcina sp. BuS5
KEGG pathway desb04146
Class: Cellular Processes > Transport and catabolism
